Tetrahydrofolate interconversion in Hemisphaericaspora subhashii

Class: One-carbon metabolism. Proteins placed by automatic annotation (unreviewed entries).

Other members. Genes: J8A68_000219 (A0A8J5QK85), J8A68_002258 (A0A8J5QXW6)
